NADH dehydrogenase in Salinimicrobium tongyeongense HN-2-9-2

Genome GCF_026109735.1 (Bacteroidota); 1 of 15 orthologous groups present.

- NuoL, Membrane H+-translocase/NADH:ubiquinone oxidoreductase subunit 5 (chain L)/Multisubunit Na+/H+ antiporter, MnhA subunit (COG1009; EC 7.1.1.2): JRG66_RS06105 (WP_265164948.1, 771 aa)
Not found in this genome: NuoB (COG0377), NuoD (COG0649), NuoK (COG0713), NuoA (COG0838), NuoJ (COG0839), NuoC (COG0852), NuoH (COG1005), NuoN (COG1007), NuoM (COG1008), NuoG (COG1034), NuoI (COG1143), NuoF (COG1894), NuoE (COG1905), NDUFA12 (COG3761)
